Chorismate biosynthesis in Corynebacterium provencense

Class: Metabolic intermediate biosynthesis. Proteins placed by automatic annotation (unreviewed entries).

Sub-pathway: chorismate from D-erythrose 4-phosphate and phosphoenolpyruvate
Step 1 of 7: 3-deoxy-7-phosphoheptulonate synthase (EC 2.5.1.54). Genes: aroG (Csp1_16660, A0A2Z3YTA5)
  D-erythrose 4-phosphate + phosphoenolpyruvate + H2O = 7-phospho-2-dehydro-3-deoxy-D-arabino-heptonate + phosphate [RHEA:14717]
Step 2 of 7: 3-dehydroquinate synthase (EC 4.2.3.4); shikimate kinase (EC 2.7.1.71). Genes: aroB (Csp1_13420, A0A2Z3YU60)
  7-phospho-2-dehydro-3-deoxy-D-arabino-heptonate = 3-dehydroquinate + phosphate [RHEA:21968]
  shikimate + ATP = 3-phosphoshikimate + ADP + H(+) [RHEA:13121]
Step 3 of 7: 3-dehydroquinate dehydratase (EC 4.2.1.10). Genes: aroQ (Csp1_13430, A0A2Z3YMI6)
  3-dehydroquinate = 3-dehydroshikimate + H2O [RHEA:21096]
Step 6 of 7: 3-phosphoshikimate 1-carboxyvinyltransferase (EC 2.5.1.19). Genes: aroA (Csp1_07980, A0A2Z3YU90)
  3-phosphoshikimate + phosphoenolpyruvate = 5-O-(1-carboxyvinyl)-3-phosphoshikimate + phosphate [RHEA:21256]
Step 7 of 7: chorismate synthase (EC 4.2.3.5). Genes: aroC (Csp1_13410, A0A2Z3YXI3)
  5-O-(1-carboxyvinyl)-3-phosphoshikimate = chorismate + phosphate [RHEA:21020]
